Glycerophospholipid metabolism in unclassified Lachnospiraceae (metagenomic species pangenome msp_0816c)
Subsystem of Gut microbiome atlas model msp_0816c, a genome-scale metabolic model of unclassified Lachnospiraceae (metagenomic species pangenome msp_0816c). It holds 11 reactions.
The model file names no subsystems; reactions are grouped by the subsystem or pathway that their identifiers have in BiGG, VMH, KEGG or MetaCyc, so a group may be only a fragment of its pathway.

1. sn-Glycero-3-phosphocholine glycerophosphohydrolase (rxn00758), EC 3.1.4.2, 3.1.4.46
   H2O + Glycerophosphocholine => Glycerol-3-phosphate + Choline  (cytosol)

2. sn-Glycerol-3-phosphate:(acceptor) 2-oxidoreductase (rxn00616), EC 1.1.99.5
   FAD + Glycerol-3-phosphate <=> Glycerone-phosphate + FADH2  (cytosol)

3. sn-Glycerol-3-phosphate:NAD+ 2-oxidoreductase (rxn00611), EC 1.1.1.8, 1.1.1.94, 1.1.1.261
   NADH + H+ + Glycerone-phosphate => NAD + Glycerol-3-phosphate  (cytosol)

4. CDPdiacylglycerol:sn-glycerol-3-phosphate 3-phosphatidyltransferase (rxn06045), EC 2.7.8.5
   Glycerol-3-phosphate + CDP-diacylglycerol => CMP + Phosphatidylglycerophosphate  (cytosol)

5. sn-Glycerol-3-phosphate:NADP+ 2-oxidoreductase (rxn00612), EC 1.1.1.261, 1.1.1.94
   NADPH + H+ + Glycerone-phosphate => NADP + Glycerol-3-phosphate  (cytosol)

6. sn-Glycero-3-phosphoethanolamine glycerophosphohydrolase (rxn01073), EC 3.1.4.2, 3.1.4.46
   H2O + Glycerophosphoethanolamine => Glycerol-3-phosphate + Aminoethanol  (cytosol)

7. Ethanolamine ammonia-lyase (rxn00539), EC 4.3.1.7
   Aminoethanol => NH3 + Acetaldehyde  (cytosol)

8. CTP:phosphatidate cytidyltransferase (rxn06043), EC 2.7.7.41
   CTP + 1,2-diacyl-sn-glycerol 3-phosphate <=> PPi + CDP-diacylglycerol  (cytosol)

9. rxn06081, EC 2.7.8.-
   CDP-diacylglycerol + Phosphatidylglycerol => CMP + Cardiolipin  (cytosol)

10. cardiolipin synthase (rxn07267), EC 2.7.8.-
   2 Phosphatidylglycerol <=> Glycerol + Cardiolipin  (cytosol)

11. Phsophatidyl-L-serine carboxy-lyase (rxn06090), EC 4.1.1.65
   H+ + ps_BS => CO2 + Phosphatidylethanolamine  (cytosol)